Pathway: Graft-versus-host disease - Mustela putorius furo (domestic ferret)
KEGG pathway mpuf05332
Organism: Mustela putorius furo (domestic ferret) (Eukaryotes > Animals > Mammals > Carnivora)
Derived from the reference map by orthology, which does not show that the pathway is active here.
Class: Human Diseases > Immune disease

Graft-versus-host disease (GVHD) is a lethal complication of allogeneic hematopoietic stem cell transplantation (HSCT) where immunocompetent donor T cells attack the genetically disparate host cells. GVHD pathophysiology can be summerized in a three-step process. Step 1 involves the development of an inflammatory milieu resulting from damage in the host tissues induced by the preparative chemotherapy or radiotherapy regimen. Damaged tissues secrete inflammatory cytokines, including interleukin 1 (IL-1), and tumor necrosis factor (TNF-alpha ). During step 2, antigen-presenting cells (APCs) trigger the activation of donor-derived T cells, which induce further T-cell expansion, induce cytotoxic T lymphocytes (CTL) and natural killer (NK) cells responses and prime additional mononuclear phagocytes to produce TNF-alpha and IL-1. Also, nitric oxide (NO) is produced by activated macrophages, and it may contribute to the tissue damage seen during step 3. During step 3, the effector phase, activated CTL and NK cells mediate cytotoxicity against target host cells through Fas-Fas ligand interactions and perforin-granzyme B.

[Interactions and regulation (reference wiring, genes placed by orthology)]
* FASLG activates FAS.
* 101689041 [MHC1] group (101689041 [MHC1], 101690568 [MHC1], 101693321 [MHC1], 101693860 [MHC1], 106004724 [MHC1]) activates 101690739 [TRAV]/101686008 [TRBV].
* CD80/CD86 activates CD28.
* 101670362 [MHC2] group (101670362 [MHC2], 101671551 [MHC2], 101673877 [MHC2], 101674777 [MHC2], 101675687 [MHC2], 101677272 [MHC2], 101678035 [MHC2], 101678178 [MHC2], 101682907 [MHC2], 101683191 [MHC2], 101683501 [MHC2], 101684722 [MHC2], 101690706 [MHC2], 101691795 [MHC2], 101692125 [MHC2], 106003441 [MHC2]) activates 101690739 [TRAV]/101686008 [TRBV].
* 101689041 [MHC1] group has lost its interaction with KIR3DL3 group (KIR3DL3, KLRD1, 101682407 [KLRC1], 101691874 [KLRC1], 101692160 [KLRC1], 101692453 [KLRC1], 101692724 [KLRC1]).

[Genes]
* 101693455: granzyme B [K01353; EC 3.4.21.79]
* TNF (101687148): tumor necrosis factor isoform X1 [K03156]
* IL1A (101691850): interleukin-1 alpha [K04383]
* FASLG (101687517): tumor necrosis factor ligand superfamily member 6 [K04389]
* FAS (101677976): tumor necrosis factor receptor superfamily member 6 isoform X1 [K04390]
* IL1B (101688006): interleukin-1 beta [K04519]
* IFNG (101693741): interferon gamma [K04687]
* IL6 (101671465): interleukin-6 [K05405]
* CD80 (101673746): T-lymphocyte activation antigen CD80 [K05412]
* CD86 (101686613): T-lymphocyte activation antigen CD86 isoform X1 [K05413]
* IL2 (101674110): interleukin-2 [K05429]
* CD28 (101689176): T-cell-specific surface glycoprotein CD28 isoform X1 [K06470]
* KLRD1 (101690095): natural killer cells antigen CD94 isoform X1 [K06516]
* 101682407: NKG2-C type II integral membrane protein-like isoform X1 [K06541]
* 101691874: NKG2-A/NKG2-B type II integral membrane protein-like isoform X1 [K06541]
* 101692160: NKG2-A/NKG2-B type II integral membrane protein-like [K06541]
* 101692453: NKG2-A/NKG2-B type II integral membrane protein-like isoform X1 [K06541]
* 101692724: NKG2-A/NKG2-B type II integral membrane protein-like [K06541]
* 101689041: MHC class I antigen [K06751]
* 101690568: MHC class I antigen [K06751]
* 101693321: MHC class I antigen [K06751]
* 101693860: MHC class I antigen [K06751]
* 106004724: MHC class I antigen [K06751]
* 101670362: MHC class II antigen [K06752]
* 101671551: MHC class II antigen [K06752]
* 101673877: MHC class II antigen [K06752]
* 101674777: MHC class II antigen [K06752]
* 101675687: MHC class II antigen [K06752]
* 101677272: MHC class II antigen [K06752]
* 101678035: MHC class II antigen [K06752]
* 101678178: MHC class II antigen [K06752]
* 101682907: MHC class II antigen [K06752]
* 101683191: MHC class II antigen [K06752]
* 101683501: MHC class II antigen [K06752]
* 101684722: MHC class II antigen [K06752]
* 101690706: MHC class II antigen [K06752]
* 101691795: MHC class II antigen [K06752]
* 101692125: MHC class II antigen [K06752]
* 106003441: MHC class II antigen [K06752]
* PRF1 (101688524): perforin-1 isoform X1 [K07818]
* KIR3DL3 (106003331): putative killer cell immunoglobulin-like receptor like protein KIR3DP1 [K07980]
* 101690739: T cell receptor alpha chain V region [K10784]
* 101686008: T-cell receptor beta chain V region [K10785]
